Pathway: Styrene degradation - Chryseoglobus sp. 28M-23
KEGG pathway chre00643
Organism: Chryseoglobus sp. 28M-23 (Prokaryotes > Bacteria > Actinomycetota > Microcella)
Derived from the reference map by orthology, which does not show that the pathway is active here.
Only part of this genome's gene assignments is listed here.
Class: Metabolism > Xenobiotics biodegradation and metabolism

## Reactions
* Acrylamide => Acrylic acid. Acrylic acid + Ammonia <=> Acrylamide + H2O (R05551, EC 3.5.1.4). Catalysed by amidase: IE160_04345.
* 3-Vinylcatechol => 2-Hydroxy-6-oxoocta-2,4,7-trienoate. 3-Vinylcatechol + Oxygen <=> 2-Hydroxy-6-oxoocta-2,4,7-trienoate (R05404, EC 1.13.11.2). Catalysed by catechol 2,3-dioxygenase: IE160_11835.
* 2-Phenylacetamide => Phenylacetic acid. 2-Phenylacetamide + H2O <=> Phenylacetic acid + Ammonia (R02540, EC 3.5.1.4). Catalysed by amidase: IE160_04345.
